Biotin biosynthesis in Cyanobium gracile PCC 6307

Genome GCF_000316515.1 (Cyanobacteriota); 7 of 8 orthologous groups present.

- UbiE, Ubiquinone/menaquinone biosynthesis C-methylase UbiE/MenG (COG2226): CYAGR_RS00335 (WP_015107748.1, 228 aa), CYAGR_RS03985 (WP_015108493.1, 217 aa), CYAGR_RS06270 (WP_015108956.1, 258 aa), CYAGR_RS06515 (WP_015109001.1, 233 aa), CYAGR_RS07110 (WP_015109123.1, 325 aa), CYAGR_RS08815 (WP_015109454.1, 336 aa), CYAGR_RS09990 (WP_015109687.1, 230 aa), CYAGR_RS10665 (WP_083891381.1, 340 aa), CYAGR_RS11790 (WP_015110050.1, 363 aa), CYAGR_RS15215 (WP_015110735.1, 242 aa), CYAGR_RS16345 (WP_281104608.1, 290 aa)
- CypX, Cytochrome P450 (COG2124; EC 1.14.14.46): CYAGR_RS00845 (WP_043325270.1, 449 aa)
- BioF, 7-keto-8-aminopelargonate synthetase (COG0156; EC 2.3.1.47): CYAGR_RS14385 (WP_245552681.1, 374 aa)
- BioA, Adenosylmethionine-8-amino-7-oxononanoate aminotransferase (COG0161; EC 2.6.1.62): CYAGR_RS14365 (WP_172637210.1, 426 aa)
- BioD, Dethiobiotin synthetase (COG0132; EC 6.3.3.3): CYAGR_RS14370 (WP_015110564.1, 207 aa)
- BioB, Biotin synthase (COG0502; EC 2.8.1.6): CYAGR_RS00955 (WP_015107869.1, 334 aa)
- BirA2, Biotin-protein ligase (COG0340; EC 6.3.4.15): CYAGR_RS15085 (WP_015110709.1, 271 aa)
Not found in this genome: BioW (COG1424)
